Phenylalanine, tyrosine and tryptophan biosynthesis in unclassified Ruminococcaceae (metagenomic species pangenome msp_1039)
Subsystem of Gut microbiome atlas model msp_1039, a genome-scale metabolic model of unclassified Ruminococcaceae (metagenomic species pangenome msp_1039). It holds 13 reactions.
The model file names no subsystems; reactions are grouped by the subsystem or pathway that their identifiers have in BiGG, VMH, KEGG or MetaCyc, so a group may be only a fragment of its pathway.

1. L-Serine hydro-lyase (adding indoleglycerol-phosphate), EC 4.2.1.20
   L-Serine + indol -> H2O + L-Tryptophan  (cytosol)

2. L-Arogenate hydro-lyase (decarboxylating), EC 4.2.1.51, 4.2.1.91
   H+ + Pretyrosine -> H2O + CO2 + L-Phenylalanine  (cytosol)

3. Phosphoenolpyruvate:D-erythrose-4-phosphate, EC 2.5.1.54, 4.1.2.15
   H2O + Phosphoenolpyruvate + D-Erythrose4-phosphate -> Phosphate + H+ + DAHP  (cytosol)

4. 2-Dehydro-3-deoxy-D-arabino-heptonate 7-phosphate phosphate-lyase, EC 4.2.3.4, 4.6.1.3
   DAHP -> Phosphate + H+ + 5-Dehydroquinate  (cytosol)

5. 3-Dehydroquinate hydro-lyase, EC 4.2.1.10
   5-Dehydroquinate -> H2O + 3-Dehydroshikimate  (cytosol)

6. 3-Dehydroshikimate hydro-lyase, EC 4.2.1.-
   3-Dehydroshikimate -> H2O + Protocatechuate  (cytosol)

7. Shikimate:NADP+ 5-oxidoreductase, EC 1.1.1.25, 1.1.1.282
   NADP + Shikimate <-> NADPH + H+ + 3-Dehydroshikimate  (cytosol)

8. (1S,2R)-1-C-(indol-3-yl)glycerol 3-phosphate, EC 4.1.2.8, 4.2.1.20
   Glyceraldehyde3-phosphate + indol -> Indoleglycerol phosphate  (cytosol)

9. ATP:shikimate 3-phosphotransferase, EC 2.7.1.71
   ATP + Shikimate -> ADP + 3-phosphoshikimate  (cytosol)

10. Phosphoenolpyruvate:3-phosphoshikimate, EC 2.5.1.19
   Phosphoenolpyruvate + 3-phosphoshikimate <-> Phosphate + H+ + 5-O--1-Carboxyvinyl-3-phosphoshikimate  (cytosol)

11. 5-O-(1-Carboxyvinyl)-3-phosphoshikimate phosphate-lyase, EC 4.2.3.5
   5-O--1-Carboxyvinyl-3-phosphoshikimate -> Phosphate + H+ + Chorismate  (cytosol)

12. Chorismate pyruvatemutase, EC 5.4.99.5
   Chorismate -> Prephenate  (cytosol)

13. Prephenate hydro-lyase (decarboxylating), EC 4.2.1.51, 4.2.1.91
   H+ + Prephenate -> H2O + CO2 + Phenylpyruvate  (cytosol)